Hydrogen sulfide biosynthesis in Cryptococcus deneoformans JEC21

Class: Sulfur metabolism. Proteins placed by automatic annotation (unreviewed entries).

Sub-pathway: sulfite from sulfate
Step 2 of 3: adenylyl-sulfate kinase (EC 2.7.1.25). Genes: CNE03380 (Q5KGJ6)
  adenosine 5'-phosphosulfate + ATP = 3'-phosphoadenylyl sulfate + ADP + H(+) [RHEA:24152]
